Organism: Simplicispira hankyongi. Proteins placed by automatic annotation (unreviewed entries).

Sub-pathway: alpha-ribazole from 5,6-dimethylbenzimidazole
Step 1 of 2: nicotinate-nucleotide--dimethylbenzimidazole phosphoribosyltransferase (EC 2.4.2.21). Genes: cobT (D3F03_02880, A0A398C8D7)
  5,6-dimethylbenzimidazole + nicotinate beta-D-ribonucleotide = alpha-ribazole 5'-phosphate + nicotinate + H(+) [RHEA:11196]

Pathway: alpha-ribazole biosynthesis (nucleoside biosynthesis) in Simplicispira hankyongi.
